Organism: Ramlibacter tataouinensis TTB310. Proteins placed by automatic annotation (unreviewed entries).

Sub-pathway: adenosylcobalamin from cob(II)yrinate a,c-diamide
Step 2 of 7: corrinoid adenosyltransferase (EC 2.5.1.17). Genes: Rta_16420 (F5Y648)
  2 cob(II)yrinate a,c diamide + reduced [electron-transfer flavoprotein] + 2 ATP = 2 adenosylcob(III)yrinate a,c-diamide + 2 triphosphate + oxidized [electron-transfer flavoprotein] + 3 H(+) [RHEA:11528]
  2 cob(II)alamin + reduced [electron-transfer flavoprotein] + 2 ATP = 2 adenosylcob(III)alamin + 2 triphosphate + oxidized [electron-transfer flavoprotein] + 3 H(+) [RHEA:28671]
Step 5 of 7: adenosylcobinamide-phosphate guanylyltransferase (EC 2.7.7.62); adenosylcobinamide kinase (EC 2.7.1.156). Genes: Rta_16370 (F5Y643)
  adenosylcob(III)inamide phosphate + GTP + H(+) = adenosylcob(III)inamide-GDP + diphosphate [RHEA:22712]
  adenosylcob(III)inamide + GTP = adenosylcob(III)inamide phosphate + GDP + H(+) [RHEA:15765]
  adenosylcob(III)inamide + ATP = adenosylcob(III)inamide phosphate + ADP + H(+) [RHEA:15769]
Step 7 of 7: adenosylcobinamide-GDP ribazoletransferase (EC 2.7.8.26). Genes: cobS (Rta_35310, F5Y0Q0)
  alpha-ribazole + adenosylcob(III)inamide-GDP = adenosylcob(III)alamin + GMP + H(+) [RHEA:16049]
  alpha-ribazole 5'-phosphate + adenosylcob(III)inamide-GDP = adenosylcob(III)alamin 5'-phosphate + GMP + H(+) [RHEA:23560]
Step 7 of 7: adenosylcobinamide-GDP ribazoletransferase (EC 2.7.8.26). Genes: cobS (Rta_16470, F5Y653)
  alpha-ribazole 5'-phosphate + adenosylcob(III)inamide-GDP = adenosylcob(III)alamin 5'-phosphate + GMP + H(+) [RHEA:23560]
  alpha-ribazole + adenosylcob(III)inamide-GDP = adenosylcob(III)alamin + GMP + H(+) [RHEA:16049]

Not placed at a step:
Other members. Genes: cobD (Rta_12150, F5Y1P9), cobD (Rta_16430, F5Y649), cobQ (Rta_16450, F5Y651)

Pathway: adenosylcobalamin biosynthesis (cofactor biosynthesis) in Ramlibacter tataouinensis TTB310.
